phytate degradation I

Organism: Saccharum spontaneum
Source: WildsugarcaneCyc enzyme list, placed on PMN pathways by enzyme name (computationally predicted pathway/genome database)

Identifier: PWY-4702
Pathway class: Phytate Degradation
Evidence in the reference record: experimental
References: PMID 10879469, 12405789

Summary (from the reference record of this pathway):
General Information: Phytate (phytic acid) is the most abundant myo-inositol phosphate (hexakisphosphate) in plant cells. Phytate serves as a storage form of myo-inositol, phosphate and mineral nutrients for utilization during seed germination and seedling growth. It is deposited within single-membrane storage organelles referred to as protein bodies and is usually present as mixed complexes with minerals (K+, Mg2+, Ca2+, Fe2+, Zn2+) known as phytin [PMID 11590064, 8744268]. Up to 80% of the total seed phosphorus is stored in phytin [PMID 15700415]. Although phytate is found in large quantities in seeds, it is also present in other plant tissues and organs such as pollen, roots, tuber and turions (for review see [PMID 14568069]). The potential of phytate to form very stable complexes with mineral and proteins confers upon this molecule its notorious antinutritional properties. Humans and monogastric animals lack the hydrolytic phytases in their digestive tract. Therefore, the high concentrations of phytate in food grains and its ability to chelate mineral cations compromise mineral absorption. Undigested phytate in animal waste also contributes to eutrophication and environmental phosphorus pollution [PMID 11590064, 11906835]. The degradation of phytate is achieved by a group of enzymes called phytases which have been mostly studied in microorganisms and plants. Phytases belong to a special class of phosphomonoesterases and are capable of initiating the stepwise release of phosphate from phytate. Phytases are used to reduce the level of phosphate pollution in areas of intensive animal production. Addition of adequate amounts of microbial phytases in animal feed improves the utilization of phosphate from phytate, allowing for a reduction in inorganic phosphate supplementation in the diets for simple-stomached animals. As a result, the fecal phosphate excretion of these animals may be reduced by up to 50%. Finally, phytases can improve the nutritional value of plant-based foods (especially grains) by increasing the availability of the minerals chelated in phytin. This Pathway in Plants: The degradation of phytate into myo-inositol phosphate intermediates and, finally, myo-inositol, is performed by phytases which catalyze the removal of all the phosphate residues of the phytate molecule in a sequential order. Each myo-inositol intermediate is released from the enzyme and may become a substrate for further hydrolysis [PMID 12405789]. To date two main types of phytases have been described: 3-phytases (myo-inositol hexakisphosphate 3-phosphorylase, EC 3.1.3.8) and 4-phytases (myo-inositol hexakisphosphate 6-phosphorylase, EC 3.1.3.26), which lead to the production of Ins(1,2,4,5,6)P5 and Ins(1,2,3,5,6)P5, respectively, from phytate. The main phytate degradation route elucidated in legumes, cereals, Saccharomyces cerevisiae and Pseudomonas, then, goes from the conversion of either of these two compounds to Ins(1,2,5,6)P4, Ins(1,2,6)P3 and Ins(1,2)P2 [PMID 12405789]. A minor route proceeds through the dephosphorylation of Ins(1,2,3,5,6)P5 to Ins(1,2,3,6)P4. This minor branch results from lesser activities from the same enzymes involved in the catalysis of the reaction of the main branch, rather than that of the activity of a different set of enzymes [PMID 12405789, 10879469]. Note on Inositol Phosphates: Inositol phosphates containing the (1,2,3)-trisphosphate cluster are iron-binding antioxidants [PMID 9034232], and Ins(1,2,3,6)P4 has a structure that is moderately effective in opening calcium channels [PMID 9160166, 8141257]. In addition, Ins(1,2,6)P3 has anti-inflammatory and antisecretory properties.

Reactions in order:
1. phytate + H2O => D-myo-inositol (1,2,3,5,6) pentakisphosphate + phosphate (EC 3.1.3.26; RXN-7241)
   enzyme: myo-inositol-hexakisphosphate 4-phosphohydrolase, encoded by SSPON.06G0007890-1A, SSPON.06G0007890-1T, SSPON.06G0007890-2B, SSPON.06G0007890-3C
2. D-myo-inositol (1,2,3,5,6) pentakisphosphate + H2O => D-myo-inositol (1,2,3,6) tetrakisphosphate + phosphate (RXN-7247)
   no enzyme is linked to this step in the database
3. D-myo-inositol (1,2,3,6) tetrakisphosphate + H2O => D-myo-inositol (1,2,3) trisphosphate + phosphate (RXN-7248)
   no enzyme is linked to this step in the database
4. D-myo-inositol (1,2,3) trisphosphate + H2O => D-myo-inositol (1,2) bisphosphate + phosphate (EC 3.1.3.62; RXN-7250)
   no enzyme is linked to this step in the database
5. D-myo-inositol (1,2,3,6) tetrakisphosphate + H2O => D-myo-inositol (1,2,6) trisphosphate + phosphate (RXN-7249)
   no enzyme is linked to this step in the database
   follows step 2
6. phytate + H2O => D-myo-inositol (1,2,4,5,6)-pentakisphosphate + phosphate (EC 3.1.3.8; RXN0-1001)
   enzyme: 3-phytase, encoded by SSPON.01G0032710-1A, SSPON.01G0032710-1T, SSPON.01G0032710-3D, SSPON.01G0032710-2B
7. D-myo-inositol (1,2,4,5,6)-pentakisphosphate + H2O => D-myo-inositol (1,2,5,6) tetrakisphosphate + phosphate (RXN-7243)
   no enzyme is linked to this step in the database
8. D-myo-inositol (1,2,3,5,6) pentakisphosphate + H2O => D-myo-inositol (1,2,5,6) tetrakisphosphate + phosphate (RXN-7242)
   no enzyme is linked to this step in the database
   follows step 1
9. D-myo-inositol (1,2,5,6) tetrakisphosphate + H2O => D-myo-inositol (1,2,6) trisphosphate + phosphate (RXN-7244)
   no enzyme is linked to this step in the database
   follows step 7
10. D-myo-inositol (1,2,6) trisphosphate + H2O => D-myo-inositol (1,2) bisphosphate + phosphate (RXN-7245)
   no enzyme is linked to this step in the database
   follows step 5
11. D-myo-inositol (1,2) bisphosphate + H2O => 1D-myo-inositol 1-monophosphate + phosphate (EC 3.1.3; RXN-7251)
   no enzyme is linked to this step in the database
   follows step 4
12. H2O + 1D-myo-inositol 1-monophosphate => myo-inositol + phosphate (EC 3.1.3.25; RXN0-5408)
   no enzyme is linked to this step in the database
13. D-myo-inositol (1,2) bisphosphate + H2O => 1D-myo-inositol 2-monophosphate + phosphate (EC 3.1.3.62; RXN-7246)
   no enzyme is linked to this step in the database
   follows step 4, 10
14. 1D-myo-inositol 2-monophosphate + H2O => myo-inositol + phosphate (EC 3.1.3.25; RXN-7253)
   no enzyme is linked to this step in the database

Genes (8): SSPON.06G0007890-1A, SSPON.06G0007890-1T, SSPON.06G0007890-2B, SSPON.06G0007890-3C, SSPON.01G0032710-1A, SSPON.01G0032710-1T, SSPON.01G0032710-3D, SSPON.01G0032710-2B
